MapMan bin: Cell wall organisation > Casparian strip formation > regulatory protein (MYB36)
Species: Secale cereale
Database: MapMan bin assignment (PLAZA 5.0)
Identifier: 21.10.1
Parent bin: Cell wall organisation > Casparian strip formation

Genes assigned to this bin (3):
- GWHGASIY003330
- GWHGASIY003341
- GWHGASIY003572
